L-proline biosynthesis in Celeribacter baekdonensis B30

Class: Amino-acid biosynthesis. Proteins placed by automatic annotation (unreviewed entries).

Sub-pathway: L-glutamate 5-semialdehyde from L-glutamate
Step 1 of 2: glutamate 5-kinase (EC 2.7.2.11). Genes: proB (B30_09418, K2J9U8)
  L-glutamate + ATP = L-glutamyl 5-phosphate + ADP [RHEA:14877]
Step 2 of 2: glutamate-5-semialdehyde dehydrogenase (EC 1.2.1.41). Genes: proA (B30_09423, K2JN92)
  L-glutamate 5-semialdehyde + phosphate + NADP(+) = L-glutamyl 5-phosphate + NADPH + H(+) [RHEA:19541]

Sub-pathway: L-proline from L-glutamate 5-semialdehyde
Step 1 of 1: pyrroline-5-carboxylate reductase (EC 1.5.1.2). Genes: proC (B30_15146, K2J3S5)
  L-proline + NADP(+) = (S)-1-pyrroline-5-carboxylate + NADPH + 2 H(+) [RHEA:14109]
  L-proline + NAD(+) = (S)-1-pyrroline-5-carboxylate + NADH + 2 H(+) [RHEA:14105]
